Amino sugar and nucleotide sugar metabolism - Thiothrix litoralis
KEGG pathway tlo00520
Organism: Thiothrix litoralis (Prokaryotes > Bacteria > other Gammaproteobacteria > Thiothrix)
The steps and any description are KEGG's general ones. This genome's genes are matched to them by orthology.
Only part of this genome's gene assignments is listed here.
Class: Metabolism > Glycan biosynthesis and metabolism

[UDP-MurNAc biosynthesis, Fru-6P => UDP-MurNAc (module M00995, complete in this genome)]
(1) D-Fructose 6-phosphate => D-Glucosamine 6-phosphate. L-Glutamine + D-Fructose 6-phosphate <=> L-Glutamate + D-Glucosamine 6-phosphate (R00768, EC 2.6.1.16). Catalysed by glutamine---fructose-6-phosphate transaminase (isomerizing): glmS (J9253_14885).
(2) D-Glucosamine 6-phosphate <=> alpha-D-Glucosamine 1-phosphate. alpha-D-Glucosamine 1-phosphate <=> D-Glucosamine 6-phosphate (R02060, EC 5.4.2.10). Catalysed by phosphoglucosamine mutase: glmM (J9253_11230).
(3) alpha-D-Glucosamine 1-phosphate => N-Acetyl-alpha-D-glucosamine 1-phosphate. Acetyl-CoA + alpha-D-Glucosamine 1-phosphate <=> CoA + N-Acetyl-alpha-D-glucosamine 1-phosphate (R05332, EC 2.3.1.157). Catalysed by bifunctional UDP-N-acetylglucosamine pyrophosphorylase / glucosamine-1-phosphate N-acetyltransferase: glmU (J9253_14890).
(4) N-Acetyl-alpha-D-glucosamine 1-phosphate => UDP-N-acetyl-alpha-D-glucosamine. UTP + N-Acetyl-alpha-D-glucosamine 1-phosphate <=> Diphosphate + UDP-N-acetyl-alpha-D-glucosamine (R00416, EC 2.7.7.23). Catalysed by bifunctional UDP-N-acetylglucosamine pyrophosphorylase / glucosamine-1-phosphate N-acetyltransferase: glmU.
(5) UDP-N-acetyl-alpha-D-glucosamine => UDP-N-acetyl-3-(1-carboxyvinyl)-D-glucosamine. Phosphoenolpyruvate + UDP-N-acetyl-alpha-D-glucosamine <=> UDP-N-acetyl-3-(1-carboxyvinyl)-D-glucosamine + Orthophosphate (R00660, EC 2.5.1.7). Catalysed by UDP-N-acetylglucosamine 1-carboxyvinyltransferase: murA (J9253_05720).
(6) UDP-N-acetyl-3-(1-carboxyvinyl)-D-glucosamine => UDP-N-acetylmuramate. UDP-N-acetylmuramate + NAD+ <=> UDP-N-acetyl-3-(1-carboxyvinyl)-D-glucosamine + NADH + H+ (R03191, EC 1.3.1.98). Catalysed by UDP-N-acetylmuramate dehydrogenase: murB (J9253_10625). Alternatively: UDP-N-acetylmuramate + NADP+ <=> UDP-N-acetyl-3-(1-carboxyvinyl)-D-glucosamine + NADPH + H+ (R03192, EC 1.3.1.98). Catalysed by UDP-N-acetylmuramate dehydrogenase: murB.

[UDP-Glc biosynthesis, Glc => UDP-Glc (module M00549, complete in this genome)]
(1) alpha-D-Glucose => alpha-D-Glucose 6-phosphate. ATP + alpha-D-Glucose <=> ADP + alpha-D-Glucose 6-phosphate (R01786, EC 2.7.1.2). Catalysed by glucokinase: glk (J9253_04575).
(2) alpha-D-Glucose 6-phosphate <=> D-Glucose 1-phosphate. D-Glucose 1-phosphate <=> alpha-D-Glucose 6-phosphate (R00959, EC 5.4.2.2). Catalysed by phosphoglucomutase: J9253_02015; phosphomannomutase / phosphoglucomutase: J9253_04845.
(3) D-Glucose 1-phosphate <=> UDP-glucose. UTP + D-Glucose 1-phosphate <=> Diphosphate + UDP-glucose (R00289, EC 2.7.7.9). Catalysed by UTP--glucose-1-phosphate uridylyltransferase: galU (J9253_08480).

[GDP-D-Rha4N biosynthesis, Fru-6P => GDP-D-Rha4N (module M01006, complete in this genome)]
(1) D-Fructose 6-phosphate <=> D-Mannose 6-phosphate. D-Mannose 6-phosphate <=> D-Fructose 6-phosphate (R00772, EC 5.3.1.8). Catalysed by mannose-1-phosphate guanylyltransferase / mannose-6-phosphate isomerase: J9253_14035.
(2) D-Mannose 6-phosphate <=> D-Mannose 1-phosphate (R01818, EC 5.4.2.8). Catalysed by phosphomannomutase: cpsG (J9253_12690); phosphomannomutase / phosphoglucomutase: J9253_04845.
(3) D-Mannose 1-phosphate <=> GDP-mannose. GTP + D-Mannose 1-phosphate <=> Diphosphate + GDP-mannose (R00885, EC 2.7.7.13). Catalysed by mannose-1-phosphate guanylyltransferase / mannose-6-phosphate isomerase: J9253_14035.
(4) GDP-mannose => GDP-4-dehydro-6-deoxy-D-mannose. GDP-mannose <=> GDP-4-dehydro-6-deoxy-D-mannose + H2O (R00888, EC 4.2.1.47). Catalysed by GDPmannose 4,6-dehydratase: gmd (J9253_14045).
(5) GDP-4-dehydro-6-deoxy-D-mannose => GDP-4-amino-4,6-dideoxy-alpha-D-mannose. GDP-4-amino-4,6-dideoxy-alpha-D-mannose + 2-Oxoglutarate <=> GDP-4-dehydro-6-deoxy-D-mannose + L-Glutamate (R10460, EC 2.6.1.102). Catalysed by perosamine synthetase: J9253_14080.

[UDP-GlcA/GalA biosynthesis, UDP-Glc => UDP-GlcA => UDP-GalA (module M00999, complete in this genome)]
(1) UDP-glucose => UDP-glucuronate. UDP-glucose + H2O + 2 NAD+ <=> UDP-glucuronate + 2 NADH + 2 H+ (R00286, EC 1.1.1.22). Catalysed by UDPglucose 6-dehydrogenase: J9253_00300, J9253_19690.
(2) UDP-glucuronate <=> UDP-D-galacturonate (R01385, EC 5.1.3.6). Catalysed by UDP-glucuronate 4-epimerase: J9253_16670.

[Further reactions]
UDP-glucose <=> UDP-alpha-D-galactose (R00291, EC 5.1.3.2). Catalysed by UDP-glucose 4-epimerase: J9253_00220, galE (J9253_10925).
UDP-N-acetyl-alpha-D-glucosamine <=> UDP-N-acetyl-D-mannosamine (R00420, EC 5.1.3.14). Catalysed by UDP-N-acetylglucosamine 2-epimerase (non-hydrolysing): wecB (J9253_00295).
Chitobiose => N-Acetyl-D-glucosamine. Chitobiose + H2O <=> 2 N-Acetyl-D-glucosamine (R00022, EC 3.2.1.52). Catalysed by beta-N-acetylhexosaminidase: nagZ (J9253_04810).
alpha-D-Glucose 6-phosphate <=> beta-D-Fructose 6-phosphate (R02740, EC 5.3.1.9). Catalysed by glucose-6-phosphate isomerase: pgi (J9253_16310).
alpha-D-Glucose 6-phosphate <=> D-Fructose 6-phosphate (R13199, EC 5.3.1.9). Catalysed by glucose-6-phosphate isomerase: pgi.
D-Glucose 1-phosphate <=> ADP-glucose. ATP + D-Glucose 1-phosphate <=> Diphosphate + ADP-glucose (R00948, EC 2.7.7.27). Catalysed by glucose-1-phosphate adenylyltransferase: glgC (J9253_04140), glgC (J9253_16305).
D-Glucose 1-phosphate <=> CDP-glucose. CTP + D-Glucose 1-phosphate <=> Diphosphate + CDP-glucose (R00956, EC 2.7.7.33). Catalysed by glucose-1-phosphate cytidylyltransferase: rfbF (J9253_00225).
D-Glucose 1-phosphate => dTDP-glucose. dTTP + D-Glucose 1-phosphate <=> Diphosphate + dTDP-glucose (R02328, EC 2.7.7.24). Catalysed by glucose-1-phosphate thymidylyltransferase: rfbA (J9253_04075).
D-Fructose => D-Fructose 6-phosphate. ATP + D-Fructose <=> ADP + D-Fructose 6-phosphate (R00760, EC 2.7.1.4). Catalysed by fructokinase: J9253_00755, J9253_06415, J9253_13895.

[Modules complete in this genome]
UDP-Glc biosynthesis, Glc => UDP-Glc (M00549)
UDP-GlcNAc biosynthesis, prokaryotes, Fru-6P => UDP-GlcNAc (M00909)
UDP-MurNAc biosynthesis, Fru-6P => UDP-MurNAc (M00995)
UDP-GlcA/GalA biosynthesis, UDP-Glc => UDP-GlcA => UDP-GalA (M00999)
GDP-D-Rha4N biosynthesis, Fru-6P => GDP-D-Rha4N (M01006)
GDP-Man biosynthesis, Fru-6P => GDP-Man (M01000)
